glycerol-3-phosphate shuttle

Organism: Oryza glaberrima
Source: OglaberrimaCyc enzyme list, placed on PMN pathways by enzyme name (computationally predicted pathway/genome database)

Identifier: PWY-6118
Synonyms: G3P shuttle; glycerol-3-P shuttle
Pathway class: Other
Linked pathways: glycerone phosphate -> glycolysis I (from glucose 6-phosphate)
Evidence in the reference record: computational, experimental
References: PMID 2719977

Summary (from the reference record of this pathway):
The rates of oxidation and reduction of NAD and NADH must be balanced for the continuation of both catabolism and anabolism. NADH, produced in the cytosol during glycolysis, need to be oxidized to NAD+. The net NADH oxidation process in the cell occurs primarily via mitochondrial respiration. However, NADH cannot traverse the inner mitochondrial membrane [PMID 16661409]. Therefore, cytosolic reducing equivalents must be transferred to the mitochondria through metabolite shuttles that operate between the two compartments. One such shuttle is the glycerol-3-phosphate shuttle (G3P shuttle). This shuttle involves the combined actions of a cytoplasmic glycerol-3-phosphate dehydrogenase (NAD+) (EC 1.1.1.8) and a FAD-dependent mitochondrial glycerol-3-phosphate dehydrogenase (EC 1.1.5.3). The cytosolic enzyme consumes NADH during the conversion of dihydroxyacetone phosphate to sn-glycerol-3-phosphate, which can pass through the permeable mitochondrial outer membrane. sn-glycerol-3-phosphate is then reoxidized to dihydroxyacetone phosphate at the outer surface of the inner mitochondrial membrane by the mitochondrial FAD-dependent enzyme, which donates the electrons to the mitochondrial quinone pool. The dihydroxyacetone phosphate is subsequently channeled back to the cytosol. The shuttle operates in yeast, animals and plants [PMID 16415206].

Steps:
1. glycerone phosphate + NADH + H+ => sn-glycerol 3-phosphate + NAD+ (EC 1.1.1.8; 1.1.1.8-RXN)
   enzyme: Glycerol-3-phosphate dehydrogenase, encoded by ORGLA04G0035600
   enzyme: glycerol 3-phosphate dehydrogenase, encoded by ORGLA01G0391900, ORGLA01G0372300, ORGLA05G0186500, ORGLA01G0280500
   follows step 2
2. an electron-transfer quinone + sn-glycerol 3-phosphate [in] => an electron-transfer quinol + glycerone phosphate [in] (EC 1.1.5.3; RXN-15745; location: inner membrane (sensu Gram-negative Bacteria))
   no enzyme is linked to this step in the database

Genes (5): ORGLA04G0035600, ORGLA01G0391900, ORGLA01G0372300, ORGLA05G0186500, ORGLA01G0280500
